Chlorella Ohadii GEM (fayazsoleymani/c_ohadii_GEM): ceramide de novo biosynthesis
Organism: Chlorella ohadii
3 reactions and 3 genes.

1. dihydroceramide 4-desaturase;N-acylsphinganin 4-desaturase, EC 1.14.19.17
   2 FERROCYTOCHROME-B5 + 2 H+ + oxygen + CPD3DJ-82 -> 2 FERRICYTOCHROME-B5 + N-Acylsphingosine + 2 H2O  (endoplasmicReticulum)
   Genes: KAI7840390.1

2. serine C-palmitoyltransferase;serine palmitoyltransferase, EC 2.3.1.50
   palmitoyl-CoA + H+ + L-serine -> 3-dehydrosphinganine + CO2 + coenzyme A  (endoplasmicReticulum)
   Genes: KAI7838288.1
   KEGG R01281

3. 3-ketosphinganine reductase;3-dehydrosphinganine reductase;3-ketodihydrosphinganine (C18) reductase;3-ketodihydrosphinganine reductase;3-ketodihydrosphingosine reductase, EC 1.1.1.102
   3-dehydrosphinganine + H+ + NADPH -> sphinganine + NADP+  (endoplasmicReticulum)
   Genes: KAI7846394.1
   KEGG R02978